Guanine degradation in Limosilactobacillus ingluviei

Class: Purine metabolism. Proteins placed by automatic annotation (unreviewed entries).

Sub-pathway: xanthine from guanine
Step 1 of 1: guanine deaminase (EC 3.5.4.3). Genes: IV41_GL001754 (A0A0R2GX67)
  guanine + H2O + H(+) = xanthine + NH4(+) [RHEA:14665]
